NAD biosynthesis in Promethearchaeum syntrophicum

Genome GCF_008000775.1 (Asgardarchaeota); 6 of 9 orthologous groups present.

- NadB, Aspartate oxidase (COG0029; EC 1.4.3.16): DSAG12_RS06395 (WP_147662377.1, 521 aa)
  L-aspartate + O2 = iminosuccinate + H2O2
- NadA, Quinolinate synthase (COG0379; EC 2.5.1.72): DSAG12_RS15315 (WP_147664166.1, 313 aa)
  iminosuccinate + dihydroxyacetone phosphate = quinolinate + phosphate + 2 H2O + H(+)
- NadC, Nicotinate-nucleotide pyrophosphorylase (COG0157; EC 2.4.2.19): DSAG12_RS07490 (WP_147662587.1, 282 aa)
  nicotinate beta-D-ribonucleotide + CO2 + diphosphate = quinolinate + 5-phospho-alpha-D-ribose 1-diphosphate + 2 H(+)
- NadE, NAD+ synthase (COG0171; EC 6.3.1.5): DSAG12_RS04765 (WP_162306567.1, 301 aa), DSAG12_RS14385 (WP_147663994.1, 579 aa)
  deamido-NAD(+) + NH4(+) + ATP = AMP + diphosphate + NAD(+) + H(+)
- NadR, Nicotinamide mononucleotide adenylyltransferase (COG1056; EC 2.7.7.1): DSAG12_RS00580 (WP_147661266.1, 339 aa)
  beta-nicotinamide D-ribonucleotide + ATP + H(+) = diphosphate + NAD(+)
- PncC, Nicotinamide mononucleotide deamidase (COG1546; EC 3.5.1.42): DSAG12_RS00575 (WP_147661265.1, 164 aa)
  beta-nicotinamide D-ribonucleotide + H2O = nicotinate beta-D-ribonucleotide + NH4(+)
Not found in this genome: PncB (COG1488), NadD (COG1057), NadR3 (COG3172)
